Organism: Actinidia chinensis
Source: MapMan bin assignment (PLAZA 5.0)

Genes assigned to this bin (2):
- Actinidia11906
- Actinidia39254

MapMan bin: RNA processing > RNA modification > tRNA methylation > tRNA guanosine-methyltransferase (TRM10)
Identifier: 16.5.7.11
Parent bin: RNA processing > RNA modification > tRNA methylation
